D-alanine biosynthesis in Amazonocrinis nigriterrae CENA67

Class: Amino-acid biosynthesis. Proteins placed by automatic annotation (unreviewed entries).

Sub-pathway: D-alanine from L-alanine
Step 1 of 1: alanine racemase (EC 5.1.1.1). Genes: I8748_23290 (A0A8J7HT60)
  L-alanine = D-alanine [RHEA:20249]
